Protein biosynthesis > aminoacyl-tRNA synthetase activities > serine-tRNA ligase
Gossypium hirsutum, MapMan bin assignment (PLAZA 5.0)

Identifier: 17.2.18
Parent bin: Protein biosynthesis > aminoacyl-tRNA synthetase activities

Genes assigned to this bin (6):
- Gohir.A01G179400
- Gohir.A03G212700
- Gohir.A05G223700
- Gohir.D01G170200
- Gohir.D02G234200
- Gohir.D05G226500
